One subsystem of EMBL GEMs Salinibacter ruber DSM 13855 DSM 13855 M31, a genome-scale metabolic model of Salinibacter ruber DSM 13855 DSM 13855 M31: 4 reactions and 3 genes.
The model file names no subsystems; reactions are grouped by the subsystem or pathway that their identifiers have in BiGG, VMH, KEGG or MetaCyc, so a group may be only a fragment of its pathway.

1. DCTP deaminase, EC 3.5.4.13
   CTP + H+ + H2O -> Ammonium + UTP  (cytosol)
   Genes: YP_445557.1

2. Pyrimidine-nucleoside phosphorylase (cytosine), EC 2.4.2.2
   Cytosine + Alpha-D-Ribose 1-phosphate -> Cytidine + Phosphate  (cytosol)
   Genes: YP_445289.1

3. ITP:cytidine 5'-phosphotransferase, EC 2.7.1.48
   Cytidine + ITP -> CMP + H+ + IDP  (cytosol)
   Genes: YP_444670.1

4. Uridine kinase (ITP:Uridine), EC 2.7.1.48
   ITP + Uridine -> H+ + IDP + UMP  (cytosol)
   Genes: YP_444670.1

Subsystem: Pyrimidine metabolism